DTDP-L-rhamnose biosynthesis in Ligilactobacillus apodemi DSM 16634 = JCM 16172

Class: Carbohydrate biosynthesis. Proteins placed by automatic annotation (unreviewed entries).

Member: dTDP-4-dehydrorhamnose 3,5-epimerase (EC 5.1.3.13). Genes: FC32_GL000017 (A0A0R1U2B3)
  dTDP-4-dehydro-6-deoxy-alpha-D-glucose = dTDP-4-dehydro-beta-L-rhamnose [RHEA:16969]
Other members. Genes: FC32_GL000015 (A0A0R1U2A2)
